Target: TCEANC
Organism: Homo sapiens
Evidence: text mining, prediction, high-throughput screens or automatic expansion of pathway diagrams; not curated as such by hand
Identifier: Q8N8B7
Protein name: Transcription elongation factor A N-terminal and central domain-containing protein

Text-mined or predicted regulation:
- Transcription factors without a cited paper, each regulates transcription of TCEANC: CTCF [ARACNe-GTEx, PAZAR, DoRothEA confidence D]; E2F1, ETS1, FOXA1, GATA3, STAT1, TFAP2C [PAZAR, DoRothEA confidence D]; FOS [HOCOMOCO, JASPAR, PAZAR, DoRothEA confidence C]; IRF1, IRF2, USF2, ZNF318 [ReMap, DoRothEA confidence D]; USF1 [ENCODE-proximal]